Organism: Solanum tuberosum
Source: MapMan bin assignment (Mercator4 v7, UniTato)

5 (2):
Soltu.DM.02G027660, Soltu.DM.08G005510

6 (1):
Soltu.DM.10G018230

E3 ubiquitin ligase *(SGR9) (2):
Soltu.DM.09G006890, Soltu.DM.10G023720

Protein factor *(NGR1/2/3) (2):
Soltu.DM.12G009000 Soltu.DM.07G012900

Protein factor *(LZY1) (2):
Soltu.DM.02G034330, Soltu.DM.05G012170

Regulatory protein factor *(RLD) (1):
Soltu.DM.04G026340

Molecular co-chaperone *(ARG1) (3):
Soltu.DM.04G002240, Soltu.DM.05G003340, Soltu.DM.05G007520

MapMan bin: External stimuli response > gravity > sensing and signalling
Identifier: 26.4.1
Parent bin: External stimuli response > gravity
Child terms with annotated genes: 26 > 4 > 1 > 5 (2); 26 > 4 > 1 > 6 (1); External stimuli response > gravity > sensing and signalling > E3 ubiquitin ligase *(SGR9) (2); External stimuli response > gravity > sensing and signalling > signalling protein factor *(NGR1/2/3) (2); External stimuli response > gravity > sensing and signalling > signalling protein factor *(LZY1) (2); External stimuli response > gravity > sensing and signalling > regulatory protein factor *(RLD) (1); External stimuli response > gravity > sensing and signalling > molecular co-chaperone *(ARG1) (3)
